# Valine, leucine and isoleucine biosynthesis - Berryella intestinalis
KEGG pathway cbac00290
Organism: Berryella intestinalis (Prokaryotes > Bacteria > Actinomycetota > Berryella)
The steps and any description are KEGG's general ones. This genome's genes are matched to them by orthology.
Only part of this genome's gene assignments is listed here.
Class: Metabolism > Amino acid metabolism

Valine/isoleucine biosynthesis, pyruvate => valine / 2-oxobutanoate => isoleucine (module M00019, complete in this genome):
1. Pyruvate => (S)-2-Acetolactate. (S)-2-Acetolactate + CO2 <=> 2 Pyruvate (R00226, EC 2.2.1.6). Catalysed by acetolactate synthase I/II/III large subunit: JI75_04225; acetolactate synthase I/III small subunit: JI75_04220.
2. (S)-2-Acetolactate <=> 3-Hydroxy-3-methyl-2-oxobutanoic acid (R05071, EC 1.1.1.86). Catalysed by ketol-acid reductoisomerase: JI75_04215.
3. 3-Hydroxy-3-methyl-2-oxobutanoic acid <=> (R)-2,3-Dihydroxy-3-methylbutanoate. (R)-2,3-Dihydroxy-3-methylbutanoate + NADP+ <=> 3-Hydroxy-3-methyl-2-oxobutanoic acid + NADPH + H+ (R04440, EC 1.1.1.86). Catalysed by ketol-acid reductoisomerase: JI75_04215.
- Alternative to steps 2-3: (S)-2-Acetolactate => (R)-2,3-Dihydroxy-3-methylbutanoate. (R)-2,3-Dihydroxy-3-methylbutanoate + NADP+ <=> (S)-2-Acetolactate + NADPH + H+ (R04439, EC 1.1.1.86). Catalysed by ketol-acid reductoisomerase: JI75_04215.
4. (R)-2,3-Dihydroxy-3-methylbutanoate => 3-Methyl-2-oxobutanoic acid. (R)-2,3-Dihydroxy-3-methylbutanoate <=> 3-Methyl-2-oxobutanoic acid + H2O (R04441, EC 4.2.1.9). Catalysed by dihydroxy-acid dehydratase: JI75_04230.
5. 3-Methyl-2-oxobutanoic acid => L-Valine. L-Valine + 2-Oxoglutarate <=> 3-Methyl-2-oxobutanoic acid + L-Glutamate (R01214, EC 2.6.1.42). Catalysed by branched-chain amino acid aminotransferase: JI75_08615.
6. New starting compound: 2-Oxobutanoate => (S)-2-Aceto-2-hydroxybutanoate. Pyruvate + 2-Oxobutanoate <=> (S)-2-Aceto-2-hydroxybutanoate + CO2 (R08648, EC 2.2.1.6). Catalysed by acetolactate synthase I/II/III large subunit: JI75_04225; acetolactate synthase I/III small subunit: JI75_04220.
7. (S)-2-Aceto-2-hydroxybutanoate <=> (R)-3-Hydroxy-3-methyl-2-oxopentanoate (R05069, EC 1.1.1.86). Catalysed by ketol-acid reductoisomerase: JI75_04215.
8. (R)-3-Hydroxy-3-methyl-2-oxopentanoate <=> (R)-2,3-Dihydroxy-3-methylpentanoate. (R)-2,3-Dihydroxy-3-methylpentanoate + NADP+ <=> (R)-3-Hydroxy-3-methyl-2-oxopentanoate + NADPH + H+ (R05068, EC 1.1.1.86). Catalysed by ketol-acid reductoisomerase: JI75_04215.
9. (R)-2,3-Dihydroxy-3-methylpentanoate => (S)-3-Methyl-2-oxopentanoic acid. (R)-2,3-Dihydroxy-3-methylpentanoate <=> (S)-3-Methyl-2-oxopentanoic acid + H2O (R05070, EC 4.2.1.9). Catalysed by dihydroxy-acid dehydratase: JI75_04230.
10. (S)-3-Methyl-2-oxopentanoic acid => L-Isoleucine. L-Isoleucine + 2-Oxoglutarate <=> (S)-3-Methyl-2-oxopentanoic acid + L-Glutamate (R02199, EC 2.6.1.42). Catalysed by branched-chain amino acid aminotransferase: JI75_08615.

Leucine biosynthesis, 2-oxoisovalerate => 2-oxoisocaproate (module M00432, complete in this genome):
1. 3-Methyl-2-oxobutanoic acid + Acetyl-CoA => alpha-Isopropylmalate. alpha-Isopropylmalate + CoA <=> Acetyl-CoA + 3-Methyl-2-oxobutanoic acid + H2O (R01213, EC 2.3.3.13). Catalysed by 2-isopropylmalate synthase: JI75_04210.
2. alpha-Isopropylmalate <=> (2R,3S)-3-Isopropylmalate. alpha-Isopropylmalate <=> 2-Isopropylmaleate + H2O (R03968, EC 4.2.1.33). Catalysed by 3-isopropylmalate/(R)-2-methylmalate dehydratase large subunit: JI75_07535; 3-isopropylmalate/(R)-2-methylmalate dehydratase small subunit: leuD (JI75_07530). Then: (2R,3S)-3-Isopropylmalate <=> 2-Isopropylmaleate + H2O (R04001, EC 4.2.1.33). Catalysed by 3-isopropylmalate/(R)-2-methylmalate dehydratase large subunit: JI75_07535; 3-isopropylmalate/(R)-2-methylmalate dehydratase small subunit: leuD.
3. (2R,3S)-3-Isopropylmalate => 4-Methyl-2-oxopentanoate. (2R,3S)-3-Isopropylmalate + NAD+ <=> (2S)-2-Isopropyl-3-oxosuccinate + NADH + H+ (R04426, EC 1.1.1.85). Catalysed by 3-isopropylmalate dehydrogenase: JI75_07525. Then: 4-Methyl-2-oxopentanoate + CO2 <=> (2S)-2-Isopropyl-3-oxosuccinate (R01652). Non-enzymatic.

Isoleucine biosynthesis, pyruvate => 2-oxobutanoate (module M00535, partly present):
1. Pyruvate => (R)-2-Methylmalate. Reaction R07399.
2. (R)-2-Methylmalate => 2-Methylmaleate. (R)-2-Methylmalate <=> 2-Methylmaleate + H2O (R03896, EC 4.2.1.35). Catalysed by 3-isopropylmalate/(R)-2-methylmalate dehydratase large subunit: JI75_07535; 3-isopropylmalate/(R)-2-methylmalate dehydratase small subunit: leuD.
3. 2-Methylmaleate => D-erythro-3-Methylmalate. 2-Methylmaleate + H2O <=> D-erythro-3-Methylmalate (R03898, EC 4.2.1.35). Catalysed by 3-isopropylmalate/(R)-2-methylmalate dehydratase large subunit: JI75_07535; 3-isopropylmalate/(R)-2-methylmalate dehydratase small subunit: leuD.
4. D-erythro-3-Methylmalate => 2-Oxobutanoate. 2-Oxobutanoate + CO2 + NADH + H+ <=> D-erythro-3-Methylmalate + NAD+ (R00994, EC 1.1.1.85). Catalysed by 3-isopropylmalate dehydrogenase: JI75_07525.

Further reactions:
- L-Threonine => 2-Oxobutanoate. L-Threonine <=> 2-Oxobutanoate + Ammonia (R00996, EC 4.3.1.19). Catalysed by threonine dehydratase: JI75_05020.
- L-Leucine <=> 4-Methyl-2-oxopentanoate. L-Leucine + 2-Oxoglutarate <=> 4-Methyl-2-oxopentanoate + L-Glutamate (R01090, EC 2.6.1.42). Catalysed by branched-chain amino acid aminotransferase: JI75_08615.

Modules complete in this genome:
- Valine/isoleucine biosynthesis, pyruvate => valine / 2-oxobutanoate => isoleucine (M00019)
- Isoleucine biosynthesis, threonine => 2-oxobutanoate => isoleucine (M00570)
- Leucine biosynthesis, 2-oxoisovalerate => 2-oxoisocaproate (M00432)
